A KEGG organism pathway
Organism: Coccidioides posadasii (Eukaryotes > Fungi > Ascomycetes > Eurotiomycetes)
The steps and any description are KEGG's general ones. This genome's genes are matched to them by orthology.

## Reaction sequence 1 (genes listed for only part of it)
1) D-Glucose 1-phosphate => UDP-glucose. UTP + D-Glucose 1-phosphate <=> Diphosphate + UDP-glucose (R00289, EC 2.7.7.9). Catalysed by UTP--glucose-1-phosphate uridylyltransferase: CPC735_072970.
2) UDP-glucose => Amylose. UDP-glucose + Amylose <=> UDP + Amylose (R00292, EC 2.4.1.11). Catalysed by glycogen synthase: CPC735_029470; glycogenin: CPC735_004380.
3) From the substrate of step 1: D-Glucose 1-phosphate => ADP-glucose. Reaction R00948. No gene is listed for this step.
4) ADP-glucose => Amylose. Reaction R02421. No gene is listed for this step.
5) Amylose <=> Starch (R02110, EC 2.4.1.18). Catalysed by 1,4-alpha-glucan branching enzyme: CPC735_028060.

## Reaction sequence 2
1) Starch => D-Glucose 1-phosphate. Starch + Orthophosphate <=> Amylose + D-Glucose 1-phosphate (R02111, EC 2.4.1.1). Catalysed by glycogen phosphorylase: CPC735_025160; glycogen debranching enzyme: CPC735_011570.
2) D-Glucose 1-phosphate <=> D-Glucose 6-phosphate (R08639, EC 5.4.2.2). Catalysed by phosphoglucomutase: CPC735_006350, CPC735_066490.

## Further reactions
* D-Glucose => D-Glucose 6-phosphate. ATP + D-Glucose <=> ADP + D-Glucose 6-phosphate (R00299, EC 2.7.1.1). Catalysed by hexokinase: CPC735_024660, CPC735_053560, CPC735_073400.
* alpha,alpha-Trehalose => D-Glucose. alpha,alpha-Trehalose + H2O <=> 2 D-Glucose (R00010, EC 3.2.1.28). Catalysed by alpha,alpha-trehalase: CPC735_045420.
* D-Glucose 6-phosphate <=> D-Fructose 6-phosphate (R00771, EC 5.3.1.9). Catalysed by glucose-6-phosphate isomerase: CPC735_041650.
* UDP-glucose + D-Glucose 6-phosphate => alpha,alpha'-Trehalose 6-phosphate. UDP-glucose + alpha-D-Glucose 6-phosphate <=> UDP + alpha,alpha'-Trehalose 6-phosphate (R02737, EC 2.4.1.15). Catalysed by trehalose 6-phosphate synthase: CPC735_047560; trehalose 6-phosphate synthase/phosphatase: CPC735_045240.
* alpha,alpha'-Trehalose 6-phosphate => alpha,alpha-Trehalose. alpha,alpha'-Trehalose 6-phosphate + H2O <=> alpha,alpha-Trehalose + Orthophosphate (R02778, EC 3.1.3.12). Catalysed by trehalose 6-phosphate synthase/phosphatase: CPC735_045240.
* Cellobiose => D-Glucose. Cellobiose + H2O <=> 2 D-Glucose (R00306, EC 3.2.1.21). Catalysed by beta-glucosidase: CPC735_004560, CPC735_012240, CPC735_050570.
* Cellodextrin => Cellobiose + D-Glucose. Cellodextrin + (n-2) H2O <=> (n-2) D-Glucose + Cellobiose (R02887, EC 3.2.1.21). Catalysed by beta-glucosidase: CPC735_004560, CPC735_012240, CPC735_050570.
* ADP-glucose => D-Glucose 1-phosphate. ADP-glucose + H2O <=> AMP + D-Glucose 1-phosphate (R00951, EC 3.6.1.21). Catalysed by ADP-sugar diphosphatase: CPC735_025500.
* Starch => D-Glucose. Starch + H2O <=> D-Glucose + Starch (R01790, EC 3.2.1.3). Catalysed by glucoamylase: CPC735_049070.
* Starch <=> Dextrin + Maltose (R02112, EC 3.2.1.1). Catalysed by alpha-amylase: CPC735_010140, CPC735_072410.
* Maltose => D-Glucose. Maltose + H2O <=> 2 D-Glucose (R00028, EC 3.2.1.20). Catalysed by alpha-glucosidase: CPC735_010710.
* Dextrin => D-Glucose. Dextrin + H2O <=> D-Glucose + Dextrin (R01791, EC 3.2.1.3). Catalysed by glucoamylase: CPC735_049070.
* Maltodextrin => Maltose. Maltodextrin + H2O <=> Maltose (R11262, EC 3.2.1.1). Catalysed by alpha-amylase: CPC735_010140, CPC735_072410.
* Sucrose => D-Glucose + D-Fructose. Sucrose + H2O <=> D-Fructose + D-Glucose (R00801, EC 3.2.1.20). Catalysed by alpha-glucosidase: CPC735_010710.
* D-Fructose => D-Fructose 6-phosphate. ATP + D-Fructose <=> ADP + D-Fructose 6-phosphate (R00760, EC 2.7.1.1). Catalysed by hexokinase: CPC735_024660, CPC735_053560, CPC735_073400.
* UDP-glucose => 1,3-beta-D-Glucan. UDP-glucose + 1,3-beta-D-Glucan <=> UDP + 1,3-beta-D-Glucan (R03118, EC 2.4.1.34). Catalysed by 1,3-beta-glucan synthase: CPC735_047360.
* 1,3-beta-D-Glucan => D-Glucose. 1,3-beta-D-Glucan + H2O <=> D-Glucose + 1,3-beta-D-Glucan (R00308, EC 3.2.1.58). Catalysed by glucan 1,3-beta-glucosidase: CPC735_033480, CPC735_051830, CPC735_009860.
* beta-D-Glucoside => D-Glucose. beta-D-Glucoside + H2O <=> D-Glucose + ROH (R03527, EC 3.2.1.21). Catalysed by beta-glucosidase: CPC735_004560, CPC735_012240, CPC735_050570.

## Other genes on the map
* CPC735_044150: trehalose-phosphatase, putative [K22337]

## Compounds on the reference map, across all species
UDP-glucose; D-Glucose; D-Fructose 6-phosphate; Sucrose; D-Glucose 6-phosphate; D-Fructose; D-Glucose 1-phosphate; Cellobiose; Maltose; Isomaltose; Starch; Dextran; GDP-glucose; ADP-glucose; CDP-glucose; beta-D-Glucose 1-phosphate; alpha,alpha'-Trehalose 6-phosphate; Amylose; Dextrin; Cellulose; beta-D-Glucoside; 1,3-beta-D-Glucan; Cyclomaltodextrin; alpha,alpha-Trehalose; alpha-D-Glucose 1,6-bisphosphate; Levanbiose; Cellodextrin; Maltodextrin; Sucrose 6'-phosphate; Maltose 6'-phosphate; (2,1-beta-D-Fructosyl)n; 6-Phospho-beta-D-glucosyl-(1,4)-D-glucose; 3-Ketosucrose; Levan; 1-alpha-D-[(1->4)-alpha-D-Glucosyl](n-1)-alpha-D-glucopyranoside; Sucrose 6-phosphate; alpha-Maltose 1-phosphate

This pathway is Starch and sucrose metabolism - Coccidioides posadasii.
KEGG pathway cpw00500
Class: Metabolism > Carbohydrate metabolism

## Modules complete in this genome
* Glycogen degradation, glycogen => glucose-6P (M00855)
* Glycogen biosynthesis, glucose-1P => glycogen/starch (M00854)

## Related pathways
* Glycolysis / Gluconeogenesis; Amino sugar and nucleotide sugar metabolism
